Purine nucleoside salvage in Vulgatibacter incomptus

Class: Purine metabolism. Proteins placed by automatic annotation (unreviewed entries).

Other members. Genes: AKJ08_0681 (A0A0K1PB01)
